# Histidine metabolism - Rhizobium gallicum bv. gallicum
KEGG pathway rga00340
Organism: Rhizobium gallicum bv. gallicum (Prokaryotes > Bacteria > Alphaproteobacteria > Rhizobium)
Derived from the reference map by orthology, which does not show that the pathway is active here.
Class: Metabolism > Amino acid metabolism

Histidine biosynthesis, PRPP => histidine (module M00026, complete in this genome)
(1) 5-Phospho-alpha-D-ribose 1-diphosphate <=> 1-(5-Phospho-D-ribosyl)-ATP. 1-(5-Phospho-D-ribosyl)-ATP + Diphosphate <=> ATP + 5-Phospho-alpha-D-ribose 1-diphosphate (R01071, EC 2.4.2.17). Catalysed by ATP phosphoribosyltransferase: hisG (RGR602_CH00878); ATP phosphoribosyltransferase regulatory subunit: hisZ (RGR602_CH00877).
(2) 1-(5-Phospho-D-ribosyl)-ATP => Phosphoribosyl-AMP. 1-(5-Phospho-D-ribosyl)-ATP + H2O <=> Phosphoribosyl-AMP + Diphosphate (R04035, EC 3.6.1.31). Catalysed by phosphoribosyl-ATP pyrophosphohydrolase: hisE (RGR602_CH00042).
(3) Phosphoribosyl-AMP => 5-(5-Phospho-D-ribosylaminoformimino)-1-(5-phosphoribosyl)-imidazole-4-carboxamide. Phosphoribosyl-AMP + H2O <=> 5-(5-Phospho-D-ribosylaminoformimino)-1-(5-phosphoribosyl)-imidazole-4-carboxamide (R04037, EC 3.5.4.19). Catalysed by phosphoribosyl-AMP cyclohydrolase: hisI (RGR602_CH02002).
(4) 5-(5-Phospho-D-ribosylaminoformimino)-1-(5-phosphoribosyl)-imidazole-4-carboxamide <=> N-(5'-Phospho-D-1'-ribulosylformimino)-5-amino-1-(5''-phospho-D-ribosyl)-4-imidazolecarboxamide (R04640, EC 5.3.1.16). Catalysed by phosphoribosylformimino-5-aminoimidazole carboxamide ribotide isomerase: RGR602_PC01572, hisA (RGR602_CH00044).
(5) N-(5'-Phospho-D-1'-ribulosylformimino)-5-amino-1-(5''-phospho-D-ribosyl)-4-imidazolecarboxamide => D-erythro-1-(Imidazol-4-yl)glycerol 3-phosphate. N-(5'-Phospho-D-1'-ribulosylformimino)-5-amino-1-(5''-phospho-D-ribosyl)-4-imidazolecarboxamide + L-Glutamine <=> D-erythro-1-(Imidazol-4-yl)glycerol 3-phosphate + 1-(5'-Phosphoribosyl)-5-amino-4-imidazolecarboxamide + L-Glutamate (R04558, EC 4.3.2.10). Catalysed by imidazole glycerol-phosphate synthase subunit HisF: hisF (RGR602_CH00043); imidazole glycerol-phosphate synthase subunit HisH: hisH (RGR602_CH00045).
(6) D-erythro-1-(Imidazol-4-yl)glycerol 3-phosphate => 3-(Imidazol-4-yl)-2-oxopropyl phosphate. D-erythro-1-(Imidazol-4-yl)glycerol 3-phosphate <=> 3-(Imidazol-4-yl)-2-oxopropyl phosphate + H2O (R03457, EC 4.2.1.19). Catalysed by imidazoleglycerol-phosphate dehydratase: hisB (RGR602_CH00047).
(7) 3-(Imidazol-4-yl)-2-oxopropyl phosphate <=> L-Histidinol phosphate. L-Histidinol phosphate + 2-Oxoglutarate <=> 3-(Imidazol-4-yl)-2-oxopropyl phosphate + L-Glutamate (R03243, EC 2.6.1.9). Catalysed by histidinol-phosphate aminotransferase: hisC-2 (RGR602_CH03731), hisC-3 (RGR602_PB00225), hisC-1 (RGR602_CH01255).
(8) L-Histidinol phosphate => L-Histidinol. L-Histidinol phosphate + H2O <=> L-Histidinol + Orthophosphate (R03013, EC 3.1.3.15). Catalysed by histidinol-phosphatase: RGR602_CH03472.
(9) L-Histidinol => L-Histidinal. L-Histidinol + NAD+ <=> L-Histidinal + NADH + H+ (R03012, EC 1.1.1.23). Catalysed by histidinol dehydrogenase: hisD-1 (RGR602_CH00628), hisD-2 (RGR602_PC00487).
(10) L-Histidinal => L-Histidine. L-Histidinal + H2O + NAD+ <=> L-Histidine + NADH + H+ (R01163, EC 1.1.1.23). Catalysed by histidinol dehydrogenase: hisD-1, hisD-2.

Histidine degradation, histidine => N-formiminoglutamate => glutamate (module M00045, partly present)
(1) L-Histidine => Urocanate. L-Histidine <=> Urocanate + Ammonia (R01168, EC 4.3.1.3). Catalysed by histidine ammonia-lyase: RGR602_CH00375, hutH (RGR602_PC01206).
(2) Urocanate => 4-Imidazolone-5-propanoate. 4-Imidazolone-5-propanoate <=> Urocanate + H2O (R02914, EC 4.2.1.49). Catalysed by urocanate hydratase: hutU-1 (RGR602_CH00370), hutU-2 (RGR602_PC01207).
(3) 4-Imidazolone-5-propanoate => N-Formimino-L-glutamate. 4-Imidazolone-5-propanoate + H2O <=> N-Formimino-L-glutamate (R02288, EC 3.5.2.7). Catalysed by imidazolonepropionase: hutI (RGR602_PC01205).
(4) N-Formimino-L-glutamate => N-Formyl-L-glutamate. N-Formimino-L-glutamate + H2O <=> N-Formyl-L-glutamate + Ammonia (R02286, EC 3.5.3.13). Catalysed by formimidoylglutamate deiminase: hutF (RGR602_PC01204).
(5) N-Formyl-L-glutamate => L-Glutamate. Reaction R00525. No gene is listed for this step.

Further reactions
  Imidazole-4-acetaldehyde => Imidazole-4-acetate. Imidazole-4-acetaldehyde + NAD+ + H2O <=> Imidazole-4-acetate + NADH + H+ (R04065, EC 1.2.1.3). Catalysed by aldehyde dehydrogenase (NAD+): RGR602_CH00669.
  N-Methylhistamine => Methylimidazole acetaldehyde. N-Methylhistamine + H2O + Oxygen <=> Methylimidazole acetaldehyde + Ammonia + Hydrogen peroxide (R04674, EC 1.4.3.4). Catalysed by monoamine oxidase: RGR602_PC00706.

Modules complete in this genome
  Histidine biosynthesis, PRPP => histidine (M00026)
